Thiamine diphosphate biosynthesis in Aeromicrobium phragmitis

Class: Cofactor biosynthesis. Proteins placed by automatic annotation (unreviewed entries).

Sub-pathway: 4-amino-2-methyl-5-diphosphomethylpyrimidine from 5-amino-1-(5-phospho-D-ribosyl)imidazole
Step 2 of 3: hydroxymethylpyrimidine kinase (EC 2.7.1.49); phosphooxymethylpyrimidine kinase (EC 2.7.4.7). Genes: thiD (D9V41_03800, A0A3L8PQK3)
  4-amino-5-hydroxymethyl-2-methylpyrimidine + ATP = 4-amino-2-methyl-5-(phosphooxymethyl)pyrimidine + ADP + H(+) [RHEA:23096]
  4-amino-2-methyl-5-(phosphooxymethyl)pyrimidine + ATP = 4-amino-2-methyl-5-(diphosphooxymethyl)pyrimidine + ADP [RHEA:19893]

Sub-pathway: 4-methyl-5-(2-phosphoethyl)-thiazole from 5-(2-hydroxyethyl)-4-methylthiazole
Step 1 of 1: hydroxyethylthiazole kinase (EC 2.7.1.50). Genes: thiM (D9V41_03790, A0A3L8PNI9)
  5-(2-hydroxyethyl)-4-methylthiazole + ATP = 4-methyl-5-(2-phosphooxyethyl)-thiazole + ADP + H(+) [RHEA:24212]

Sub-pathway: thiamine phosphate from 4-amino-2-methyl-5-diphosphomethylpyrimidine and 4-methyl-5-(2-phosphoethyl)-thiazole
Step 1 of 1: thiamine phosphate synthase (EC 2.5.1.3). Genes: thiE (D9V41_09950, A0A3L8PP48)
  4-methyl-5-(2-phosphooxyethyl)-thiazole + 4-amino-2-methyl-5-(diphosphooxymethyl)pyrimidine + H(+) = thiamine phosphate + diphosphate [RHEA:22328]
  2-[(2R,5Z)-2-carboxy-4-methylthiazol-5(2H)-ylidene]ethyl phosphate + 4-amino-2-methyl-5-(diphosphooxymethyl)pyrimidine + 2 H(+) = thiamine phosphate + CO2 + diphosphate [RHEA:47844]
  2-(2-carboxy-4-methylthiazol-5-yl)ethyl phosphate + 4-amino-2-methyl-5-(diphosphooxymethyl)pyrimidine + 2 H(+) = thiamine phosphate + CO2 + diphosphate [RHEA:47848]
Step 1 of 1: thiamine phosphate synthase (EC 2.5.1.3). Genes: thiE (D9V41_03795, A0A3L8PSE9)
  2-(2-carboxy-4-methylthiazol-5-yl)ethyl phosphate + 4-amino-2-methyl-5-(diphosphooxymethyl)pyrimidine + 2 H(+) = thiamine phosphate + CO2 + diphosphate [RHEA:47848]
  4-methyl-5-(2-phosphooxyethyl)-thiazole + 4-amino-2-methyl-5-(diphosphooxymethyl)pyrimidine + H(+) = thiamine phosphate + diphosphate [RHEA:22328]
  2-[(2R,5Z)-2-carboxy-4-methylthiazol-5(2H)-ylidene]ethyl phosphate + 4-amino-2-methyl-5-(diphosphooxymethyl)pyrimidine + 2 H(+) = thiamine phosphate + CO2 + diphosphate [RHEA:47844]

Sub-pathway: thiamine diphosphate from thiamine phosphate
Step 1 of 1: thiamine-phosphate kinase (EC 2.7.4.16). Genes: thiL (D9V41_06160, A0A3L8PML1)
  thiamine phosphate + ATP = thiamine diphosphate + ADP [RHEA:15913]

Not placed at a step:
Member: glycine oxidase (EC 1.4.3.19). Genes: thiO (D9V41_09955, A0A3L8PM60)
  glycine + O2 + H2O = glyoxylate + H2O2 + NH4(+) [RHEA:11532]
Member: thiazole synthase (EC 2.8.1.10). Genes: thiG (D9V41_09965, A0A3L8PKQ2)
  [ThiS sulfur-carrier protein]-C-terminal-Gly-aminoethanethioate + 2-iminoacetate + 1-deoxy-D-xylulose 5-phosphate = [ThiS sulfur-carrier protein]-C-terminal Gly-Gly + 2-[(2R,5Z)-2-carboxy-4-methylthiazol-5(2H)-ylidene]ethyl phosphate + 2 H2O + H(+) [RHEA:26297]
